A KEGG organism pathway
Organism: Pseudodesulfovibrio piezophilus (Prokaryotes > Bacteria > Thermodesulfobacteriota > Pseudodesulfovibrio)
The steps and any description are KEGG's general ones. This genome's genes are matched to them by orthology.

Reaction sequence 1 (genes listed for only part of it)
1. GTP => 2,5-Diamino-6-(5-phospho-D-ribosylamino)pyrimidin-4(3H)-one. GTP + 4 H2O <=> Formate + 2,5-Diamino-6-(5-phospho-D-ribosylamino)pyrimidin-4(3H)-one + 2 Orthophosphate (R00425, EC 3.5.4.25). Catalysed by 3,4-dihydroxy 2-butanone 4-phosphate synthase / GTP cyclohydrolase II: ribBA (BN4_12815).
2. 2,5-Diamino-6-(5-phospho-D-ribosylamino)pyrimidin-4(3H)-one => 5-Amino-6-(5'-phosphoribosylamino)uracil. 2,5-Diamino-6-(5-phospho-D-ribosylamino)pyrimidin-4(3H)-one + H2O <=> 5-Amino-6-(5'-phosphoribosylamino)uracil + Ammonia (R03459, EC 3.5.4.26). Catalysed by diaminohydroxyphosphoribosylaminopyrimidine deaminase / 5-amino-6-(5-phosphoribosylamino)uracil reductase: BN4_11631.
3. 5-Amino-6-(5'-phosphoribosylamino)uracil => 5-Amino-6-(5'-phospho-D-ribitylamino)uracil. 5-Amino-6-(5'-phospho-D-ribitylamino)uracil + NADP+ <=> 5-Amino-6-(5'-phosphoribosylamino)uracil + NADPH + H+ (R03458, EC 1.1.1.193). Catalysed by diaminohydroxyphosphoribosylaminopyrimidine deaminase / 5-amino-6-(5-phosphoribosylamino)uracil reductase: BN4_11631.
4. 5-Amino-6-(5'-phospho-D-ribitylamino)uracil => 5-Amino-6-(1-D-ribitylamino)uracil. Reaction R07280. No gene is listed for this step.
5. New starting compound: D-Ribulose 5-phosphate => L-3,4-Dihydroxybutan-2-one 4-phosphate. D-Ribulose 5-phosphate <=> L-3,4-Dihydroxybutan-2-one 4-phosphate + Formate (R07281, EC 4.1.99.12). Catalysed by 3,4-dihydroxy 2-butanone 4-phosphate synthase: ribB (BN4_12769); 3,4-dihydroxy 2-butanone 4-phosphate synthase / GTP cyclohydrolase II: ribBA.
6. 5-Amino-6-(1-D-ribitylamino)uracil + L-3,4-Dihydroxybutan-2-one 4-phosphate => 6,7-Dimethyl-8-(D-ribityl)lumazine. 5-Amino-6-(1-D-ribitylamino)uracil + L-3,4-Dihydroxybutan-2-one 4-phosphate <=> 6,7-Dimethyl-8-(D-ribityl)lumazine + 2 H2O + Orthophosphate (R04457, EC 2.5.1.78). Catalysed by 6,7-dimethyl-8-ribityllumazine synthase: ribH (BN4_12814).
7. 6,7-Dimethyl-8-(D-ribityl)lumazine => Riboflavin. 2 6,7-Dimethyl-8-(D-ribityl)lumazine <=> Riboflavin + 5-Amino-6-(1-D-ribitylamino)uracil (R00066, EC 2.5.1.9). Catalysed by riboflavin synthase: ribE (BN4_11632).
8. Riboflavin => FMN. ATP + Riboflavin <=> ADP + FMN (R00549, EC 2.7.1.26). Catalysed by riboflavin kinase / FMN adenylyltransferase: BN4_11083.
9. FMN => FAD. ATP + FMN <=> Diphosphate + FAD (R00161, EC 2.7.7.2). Catalysed by riboflavin kinase / FMN adenylyltransferase: BN4_11083.

Further reactions
Dimethylallyl phosphate + Reduced FMN => Prenylated FMNH2. Dimethylallyl phosphate + Reduced FMN <=> Prenylated FMNH2 + Orthophosphate (R11225, EC 2.5.1.129). Catalysed by flavin prenyltransferase: BN4_10861.

Name of this pathway: Riboflavin metabolism - Pseudodesulfovibrio piezophilus
KEGG pathway dpi00740
Class: Metabolism > Metabolism of cofactors and vitamins
